Tricarboxylic acid cycle in Cupriavidus gilardii J11

Class: Carbohydrate metabolism. Proteins placed by automatic annotation (unreviewed entries).

Sub-pathway: isocitrate from oxaloacetate
Step 1 of 2: citrate synthase (unknown stereospecificity) (EC 2.3.3.16); citrate (Si)-synthase (EC 2.3.3.1). Genes: L602_000100000330 (A0A562BWU1)
  oxaloacetate + acetyl-CoA + H2O = citrate + CoA + H(+) [RHEA:16845]
Step 1 of 2: citrate synthase (unknown stereospecificity) (EC 2.3.3.16); citrate (Si)-synthase (EC 2.3.3.1); 2-methylcitrate synthase (EC 2.3.3.5). Genes: L602_000600001650 (A0A562B3K2)
  oxaloacetate + acetyl-CoA + H2O = citrate + CoA + H(+) [RHEA:16845]
  propanoyl-CoA + oxaloacetate + H2O = (2S,3S)-2-methylcitrate + CoA + H(+) [RHEA:23780]
Step 2 of 2: aconitate hydratase (EC 4.2.1.3); 2-methylisocitrate dehydratase (EC 4.2.1.99). Genes: L602_000100000430 (A0A562BWU6), L602_000100001800 (A0A562BWV4)
  citrate = D-threo-isocitrate [RHEA:10336]
  (2S,3R)-3-hydroxybutane-1,2,3-tricarboxylate = 2-methyl-cis-aconitate + H2O [RHEA:17941]

Sub-pathway: succinate from succinyl-CoA (ligase route)
Step 1 of 1: succinate--CoA ligase (ADP-forming) (EC 6.2.1.5); succinate--CoA ligase (GDP-forming) (EC 6.2.1.4). Genes: sucD (L602_002800000440, A0A562BGC2), sucC (L602_002800000430, A0A562BGD7), sucD (L602_002200000600, A0A562BL56), sucC (L602_002200000590, A0A562BLC9)
  succinate + ATP + CoA = succinyl-CoA + ADP + phosphate [RHEA:17661]
  GTP + succinate + CoA = succinyl-CoA + GDP + phosphate [RHEA:22120]

Sub-pathway: fumarate from succinate (eukaryal route)
Step 1 of 1: succinate dehydrogenase (EC 1.3.5.1). Genes: L602_000100000360 (A0A562BV15)
  a quinone + succinate = fumarate + a quinol [RHEA:40523]

Sub-pathway: (S)-malate from fumarate
Step 1 of 1: fumarate hydratase (EC 4.2.1.2). Genes: fumC (L602_001700000320, A0A562BRD0)
  (S)-malate = fumarate + H2O [RHEA:12460]

Not placed at a step:
Other members. Genes: L602_000400000350 (A0A562B952), L602_000100000370 (A0A562BV72)
